# Protein biosynthesis > ribosome biogenesis > large ribosomal subunit (LSU) > LSU proteome > component RPL39

Organism: Tripterygium wilfordii
Source: MapMan bin assignment (PLAZA 5.0)

Genes assigned to this bin (6):
- TWI32G0946
- TWI32G0990
- TWI32G1265
- TWI34G0154
- TWI34G1690
- TWI63G1381

Identifier: 17.1.2.1.42
Parent bin: Protein biosynthesis > ribosome biogenesis > large ribosomal subunit (LSU) > LSU proteome
